Prostaglandin biosynthesis in Notechis scutatus

Class: Lipid metabolism. Proteins placed by automatic annotation (unreviewed entries).

Member: prostaglandin-E synthase (EC 5.3.99.3). Genes: PTGES2 (A0A6J1VS90)
  prostaglandin H2 = prostaglandin E2 [RHEA:12893]
  prostaglandin H2 = (12S)-hydroxy-(5Z,8E,10E)-heptadecatrienoate + malonaldehyde [RHEA:48644]
Member. Genes: PTGS2 (A0A6J1U429)
  (9Z,12Z)-octadecadienoate + AH2 + O2 = (13S)-hydroxy-(9Z,11E)-octadecadienoate + A + H2O [RHEA:75451]
  (9Z,12Z)-octadecadienoate + AH2 + O2 = (13R)-hydroxy-(9Z,11E)-octadecadienoate + A + H2O [RHEA:75455]
  (9Z,12Z)-octadecadienoate + AH2 + O2 = (9S)-hydroxy-(10E,12Z)-octadecadienoate + A + H2O [RHEA:75459]
  (9Z,12Z)-octadecadienoate + AH2 + O2 = (9R)-hydroxy-(10E,12Z)-octadecadienoate + A + H2O [RHEA:75447]
Other members. Genes: LOC113431411 (A0A6J1W9E9)
